# Solute transport > carrier-mediated transport > plastidial iron permease (PIC1)

Organism: Vaccinium macrocarpon
Source: MapMan bin assignment (PLAZA 5.0)

Genes assigned to this bin (3):
- vmacro02006
- vmacro19448
- vmacro19524

Identifier: 24.2.24
Parent bin: Solute transport > carrier-mediated transport
